Organism: Anacardium occidentale
Source: CashewCyc enzyme list, placed on PMN pathways by enzyme name (computationally predicted pathway/genome database)

Steps:
1. L-glutamate + ATP => γ-L-glutamyl 5-phosphate + ADP (EC 2.7.2.11)
   enzyme: glutamate 5-kinase, encoded by Anaoc.0001s0313, Anaoc.0011s0777, Anaoc.0016s1120, Anaoc.0948s0006
2. γ-L-glutamyl 5-phosphate + NADPH + H+ => L-glutamate 5-semialdehyde + phosphate + NADP+ (EC 1.2.1.41)
   enzyme: glutamate-5-semialdehyde dehydrogenase, encoded by Anaoc.0001s0313, Anaoc.0011s0777, Anaoc.0016s1120, Anaoc.0948s0006
3. L-glutamate 5-semialdehyde <=> H+ + H2O + (S)-1-pyrroline-5-carboxylate (spontaneous)
4. (S)-1-pyrroline-5-carboxylate + NAD(P)H + 2 H+ => L-proline + NAD(P)+ (EC 1.5.1.2)
   enzyme: pyrroline-5-carboxylate reductase, encoded by Anaoc.0005s1883

Genes (5): Anaoc.0001s0313, Anaoc.0011s0777, Anaoc.0016s1120, Anaoc.0948s0006, Anaoc.0005s1883

The pathway described above is: L-proline biosynthesis I

Identifier: PROSYN-PWY
Pathway class: L-proline Biosynthesis
Linked pathways: L-glutamate -> L-glutamate Biosynthesis
Evidence in the reference record: experimental
